Methylglyoxal degradation in Nitrosovibrio tenuis

Class: Secondary metabolite metabolism. Proteins placed by automatic annotation (unreviewed entries).

Sub-pathway: (R)-lactate from methylglyoxal
Step 2 of 2: hydroxyacylglutathione hydrolase (EC 3.1.2.6). Genes: gloB (SAMN05216387_107128, A0A1H7NSU0)
  an S-(2-hydroxyacyl)glutathione + H2O = a 2-hydroxy carboxylate + glutathione + H(+) [RHEA:21864]
